Pathway: Chloroalkane and chloroalkene degradation - Paenibacillus sabinae
KEGG pathway psab00625
Organism: Paenibacillus sabinae (Prokaryotes > Bacteria > Bacilli > Paenibacillus)
The steps and any description are KEGG's general ones. This genome's genes are matched to them by orthology.
Class: Metabolism > Xenobiotics biodegradation and metabolism

## Reactions
* Chloroacetaldehyde => Chloroacetic acid. Chloroacetaldehyde + NAD+ + H2O <=> Chloroacetic acid + NADH + H+ (R05286, EC 1.2.1.3). Catalysed by aldehyde dehydrogenase (NAD+): PSAB_12595.
* Chloroacetic acid => Glycolate. Chloroacetic acid + H2O <=> Glycolate + Hydrochloric acid (R05287, EC 3.8.1.2). Catalysed by 2-haloacid dehalogenase: PSAB_04630.
* trans-3-Chloro-2-propene-1-ol => trans-3-Chloroallyl aldehyde. trans-3-Chloro-2-propene-1-ol + NAD+ <=> trans-3-Chloroallyl aldehyde + NADH + H+ (R05233, EC 1.1.1.1). Catalysed by S-(hydroxymethyl)glutathione dehydrogenase / alcohol dehydrogenase: PSAB_05550; acetaldehyde dehydrogenase / alcohol dehydrogenase: PSAB_16830; alcohol dehydrogenase: PSAB_11665.
* trans-3-Chloroallyl aldehyde => trans-3-Chloroacrylic acid. trans-3-Chloroallyl aldehyde + H2O <=> trans-3-Chloroacrylic acid + 2 H+ (R05237, EC 1.2.1.3). Catalysed by aldehyde dehydrogenase (NAD+): PSAB_12595.
* cis-3-Chloro-2-propene-1-ol => cis-3-Chloroallyl aldehyde. cis-3-Chloro-2-propene-1-ol + NAD+ <=> cis-3-Chloroallyl aldehyde + NADH + H+ (R05234, EC 1.1.1.1). Catalysed by S-(hydroxymethyl)glutathione dehydrogenase / alcohol dehydrogenase: PSAB_05550; acetaldehyde dehydrogenase / alcohol dehydrogenase: PSAB_16830; alcohol dehydrogenase: PSAB_11665.
* cis-3-Chloroallyl aldehyde => cis-3-Chloroacrylic acid. cis-3-Chloroallyl aldehyde + H2O <=> cis-3-Chloroacrylic acid + 2 H+ (R05238, EC 1.2.1.3). Catalysed by aldehyde dehydrogenase (NAD+): PSAB_12595.
* Acetylene => Ethylene. Acetylene + Reduced ferredoxin + 2 H+ + ATP + H2O <=> Ethylene + Oxidized ferredoxin + ADP + Orthophosphate (R05496, EC 1.18.6.1). Catalysed by nitrogenase molybdenum-iron protein alpha chain: PSAB_14290, PSAB_18765, PSAB_15165, PSAB_11685, PSAB_20245; nitrogenase iron protein NifH: PSAB_15400, PSAB_11695, PSAB_20360, PSAB_18770, PSAB_21055; nitrogenase molybdenum-iron protein beta chain: PSAB_11680, PSAB_20250, PSAB_14285, PSAB_18760, PSAB_21045, PSAB_15160.
